A KEGG organism pathway
Organism: Juglans regia (English walnut) (Eukaryotes > Plants > Eudicots > Walnut family)
Genes are placed on KEGG's reference pathway by orthology. The organism may not use every step.

Reactions:
L-Serine <=> D-Serine (R00589, EC 5.1.1.18). Catalysed by serine racemase: 109014449.
D-Cysteine => Pyruvate. D-Cysteine + H2O <=> Hydrogen sulfide + Ammonia + Pyruvate (R01874, EC 4.4.1.15). Catalysed by D-cysteine desulfhydrase: 108990791, 108993136.
LL-2,6-Diaminoheptanedioate <=> meso-2,6-Diaminoheptanedioate (R02735, EC 5.1.1.7). Catalysed by diaminopimelate epimerase: 109009639.
meso-2,6-Diaminoheptanedioate => L-Lysine. meso-2,6-Diaminoheptanedioate <=> L-Lysine + CO2 (R00451, EC 4.1.1.20). Catalysed by diaminopimelate decarboxylase: 108983429.

The pathway described above: D-Amino acid metabolism - Juglans regia (English walnut)
KEGG pathway jre00470
Class: Metabolism > Metabolism of other amino acids
